Pandoraea apista DSM 16535
==========================

Carbohydrate-active enzymes of this genome, by CAZy family (locus or protein name [GenBank protein]).
Taxonomy ID: 93218
Lineage: cellular organisms; Bacteria; Pseudomonadati; Pseudomonadota; Betaproteobacteria; Burkholderiales; Burkholderiaceae; Pandoraea
Glycoside Hydrolases (GH) in 24 proteins; GlycosylTransferases (GT) in 40 proteins; Polysaccharide Lyases (PL) in 1 proteins; Carbohydrate Esterases (CE) in 2 proteins; Carbohydrate-Binding Modules (CBM) in 4 proteins

GH3
  AT395_12380 [ALS65680.1]
  AT395_20830 [ALS67088.1]
GH8
  AT395_05155 [ALS64463.1]
GH15
  AT395_08220 [ALS64968.1]
GH18
  AT395_02525 [ALS67763.1]
GH23
  AT395_10470 [ALS65360.1]
  AT395_00380 [ALS63660.1]
  AT395_14365 [ALS66012.1]
  AT395_11575 [ALS65539.1]
  AT395_08135 (fragment) [ALS64953.1]
  AT395_00995 [APG58113.1]
GH23+CBM50
  AT395_24310 [ALS67639.1]
GH37
  AT395_24395 (TreF) [ALS67652.1]
GH44
  AT395_18360 [ALS68171.1]
GH73
  AT395_16250 (FlgJ) [ALS66324.1]
  AT395_00220 [ALS63630.1]
GH102
  AT395_18710 [ALS66737.1]
GH103
  AT395_09840 [ALS65250.1]
GH104
  AT395_00445 [ALS63673.1]
GH186
  AT395_20545 (MdoG) [ALS68229.1]
  AT395_12385 (MdoG) [ALS68014.1]
GHnc
  AT395_20065 [ALS66965.1]
  AT395_25055 [ALS68414.1]
  AT395_05415 [ALS67857.1]
GT2
  AT395_05140 [ALS64460.1]
  AT395_07230 [ALS67901.1]
  AT395_03035 [ALS64114.1]
  AT395_22040 [ALS68285.1]
  AT395_22035 [ALS67273.1]
  AT395_08730 [ALS65061.1]
  AT395_20465 [ALS67032.1]
  AT395_18540 [ALS66709.1]
  AT395_20550 [ALS67045.1]
  AT395_16735 [ALS66404.1]
  AT395_17995 [ALS66623.1]
GT4
  AT395_16740 [ALS66405.1]
  AT395_19680 [ALS66903.1]
  AT395_19675 [ALS66902.1]
  AT395_03735 [ALS67802.1]
  AT395_06755 [ALS64722.1]
  AT395_19685 [ALS68202.1]
GT9
  AT395_22860 [ALS67410.1]
  AT395_19700 (fragment) [ALS68203.1]
  AT395_19700 [ALS68203.2]
GT19
  AT395_03350 [ALS64165.1]
GT20
  AT395_05385 [ALS64499.1]
GT25
  AT395_17070 [ALS66460.1]
GT26
  AT395_18380 [ALS68173.1]
GT28
  AT395_18855 [ALS68186.1]
GT30
  AT395_19710 [ALS68205.1]
GT51
  AT395_12510 [ALS65703.1]
  AT395_17460 [ALS66530.1]
  AT395_06240 [ALS67882.1]
  AT395_15845 [ALS68113.1]
  AT395_19130 [ALS66806.1]
GT83
  AT395_03880 [ALS64251.1]
  AT395_03050 [ALS64117.1]
GT104
  AT395_20840 [ALS68240.1]
GT112
  AT395_21820 [ALS67241.1]
GT119
  AT395_18850 [ALS66757.1]
  AT395_14930 [ALS66105.1]
GT121
  AT395_20470 [ALS67033.1]
  AT395_19615 [ALS66890.1]
GTnc
  AT395_23345 [ALS67484.1]
PL5
  AT395_04575 [ALS64372.1]
CE4
  AT395_03565 [ALS64199.1]
CE11
  AT395_18885 [ALS66762.1]
CBM50
  AT395_20555 [ALS68230.1]
  AT395_06695 [ALS64711.1]
  AT395_02160 [ALS63968.1]